Pathway: Vancomycin resistance - Veillonella atypica
KEGG pathway vat01502
Organism: Veillonella atypica (Prokaryotes > Bacteria > other Bacillota > Veillonella)
Genes are placed on KEGG's reference pathway by orthology. The organism may not use every step.
Class: Human Diseases > Drug resistance: antimicrobial

Genes
- B7L28_05485: D-alanine--D-alanine ligase [K01921; EC 6.3.2.4]
- B7L28_01080: alanine racemase [K01775; EC 5.1.1.1]
- B7L28_05510: UDP-N-acetylmuramoyl-tripeptide--D-alanyl-D-alanine ligase [K01929; EC 6.3.2.10]
- B7L28_05505: phospho-N-acetylmuramoyl-pentapeptide-transferase [K01000; EC 2.7.8.13]
- B7L28_05495: undecaprenyldiphospho-muramoylpentapeptide beta-N-acetylglucosaminyltransferase [K02563; EC 2.4.1.227]
